5-phospho-alpha-D-ribose 1-diphosphate biosynthesis in Thalassospira alkalitolerans

Class: Metabolic intermediate biosynthesis. Proteins placed by automatic annotation (unreviewed entries).

Sub-pathway: 5-phospho-alpha-D-ribose 1-diphosphate from D-ribose 5-phosphate (route I)
Step 1 of 1: ribose-phosphate diphosphokinase (EC 2.7.6.1). Genes: prs (TALK_15660, A0A1Y2L988)
  D-ribose 5-phosphate + ATP = 5-phospho-alpha-D-ribose 1-diphosphate + AMP + H(+) [RHEA:15609]

Sub-pathway: 5-phospho-alpha-D-ribose 1-diphosphate from D-ribose 5-phosphate (route II)
Step 3 of 3: ribose 1,5-bisphosphate phosphokinase (EC 2.7.4.23). Genes: TALK_14590 (A0A1Y2LAC6)
  alpha-D-ribose 1,5-bisphosphate + ATP = 5-phospho-alpha-D-ribose 1-diphosphate + ADP [RHEA:20109]

Not placed at a step:
Member: phosphopentomutase (EC 5.4.2.7). Genes: deoB (TALK_07105, A0A1Y2LCS3)
  alpha-D-ribose 1-phosphate = D-ribose 5-phosphate [RHEA:18793]
  2-deoxy-alpha-D-ribose 1-phosphate = 2-deoxy-D-ribose 5-phosphate [RHEA:27658]
